One subsystem of Gut microbiome atlas model msp_0888, a genome-scale metabolic model of unclassified Muribaculaceae (metagenomic species pangenome msp_0888): 3 reactions.
The model file names no subsystems; reactions are grouped by the subsystem or pathway that their identifiers have in BiGG, VMH, KEGG or MetaCyc, so a group may be only a fragment of its pathway.

reaction | equation | compartment | EC | gene rule | PMID
D-Fructose-6-phosphate D-erythrose-4-phosphate-lyase | Phosphate + H+ + D-fructose-6-phosphate => H2O + Acetylphosphate + D-Erythrose4-phosphate | cytosol | 4.1.2.9, 4.1.2.22 | - | -
D-Fructose 6-phosphate:D-glyceraldehyde-3-phosphate glycolaldehyde | D-fructose-6-phosphate + Glyceraldehyde3-phosphate <=> D-Xylulose5-phosphate + D-Erythrose4-phosphate | cytosol | 2.2.1.1 | - | -
Sedoheptulose 1,7-bisphosphate D-glyceraldehyde-3-phosphate-lyase | Sedoheptulose 1,7-bisphosphate <=> Glycerone-phosphate + D-Erythrose4-phosphate | cytosol | 4.1.2.13 | - | -

Subsystem: Carbon fixation in photosynthetic organisms